Clusters of the STRING functional association network
Organism: Methanosarcina barkeri 3
Each line gives the genes, then the name.

uvrA, uvrC, uvrB, mutL, mutS, mutS2 -> DNA repair complex, and DNA mismatch repair MutS family
AKB80580.1, dnaG, AKB80759.1, AKB80885.1, AKB81013.1, AKB81028.1, AKB81279.1, rnp2, rnp3, AKB81486.1, AKB81714.1, AKB81807.1, AKB81915.1, AKB81971.1, AKB81972.1, AKB82011.1, AKB82102.1, AKB82338.1, AKB82428.1, AKB82433.1, AKB82451.1, AKB82457.1, AKB82458.1, AKB82459.1, AKB82461.1, rnp4, AKB82798.1, AKB82883.1, polC, AKB82998.1, cca, AKB83085.1, rnp1, AKB83284.1, rps27ae, spt4, endA, AKB83629.1, AKB83630.1, tgtA -> Mixed, incl. tRNA processing, and Transcription regulator TrmB, N-terminal
AKB80580.1, dnaG, AKB80759.1, AKB80885.1, AKB81013.1, AKB81279.1, rnp2, rnp3, AKB81486.1, AKB81714.1, AKB81807.1, AKB81915.1, AKB81971.1, AKB81972.1, AKB82011.1, AKB82102.1, AKB82338.1, AKB82428.1, AKB82433.1, AKB82451.1, rnp4, AKB82798.1, AKB82883.1, polC, AKB82998.1, cca, AKB83085.1, rnp1, AKB83284.1, rps27ae, spt4, endA, AKB83629.1, AKB83630.1, tgtA -> Mixed, incl. tRNA processing, and Transcription regulator TrmB, N-terminal
AKB80580.1, dnaG, AKB80759.1, AKB80885.1, AKB81013.1, rnp2, rnp3, AKB81486.1, AKB81915.1, AKB81971.1, AKB81972.1, AKB82338.1, AKB82428.1, AKB82433.1, rnp4, AKB82798.1, AKB82883.1, polC, AKB82998.1, cca, rnp1, AKB83284.1, rps27ae, spt4, endA, AKB83629.1, AKB83630.1, tgtA -> Mixed, incl. tRNA processing, and Homologous recombination
AKB80580.1, dnaG, AKB80759.1, AKB81013.1, AKB82428.1, AKB82883.1, polC, cca, AKB83284.1, rps27ae, spt4, endA, tgtA -> Mixed, incl. tRNA processing, and DNA-templated DNA replication
AKB81013.1, AKB82428.1, polC, rps27ae, spt4 -> Mixed, incl. PAC2 family, and DNA catabolic process
AKB80885.1, rnp2, rnp3, AKB81486.1, AKB81915.1, AKB81971.1, AKB81972.1, AKB82338.1, AKB82433.1, rnp4, AKB82798.1, AKB82998.1, rnp1 -> Mixed, incl. Ribonuclease P complex, and Homologous recombination
AKB80885.1, AKB81915.1, AKB81971.1, AKB81972.1, AKB82338.1, AKB82433.1, AKB82798.1, AKB82998.1 -> Mixed, incl. Homologous recombination, and Cilium
rnp2, rnp3, AKB81486.1, rnp4, rnp1 -> Ribonuclease P complex
AKB81279.1, AKB81714.1, AKB81807.1, AKB82011.1, AKB82102.1, AKB82451.1, AKB83085.1 -> Transcription regulator TrmB, N-terminal, and Type II/IV secretion system protein
AKB81028.1, AKB82457.1, AKB82458.1, AKB82459.1, AKB82461.1 -> Mixed, incl. Alpha/beta knot methyltransferases, and Rotamase
AKB80583.1, AKB80584.1, AKB80585.1, AKB80698.1, AKB82647.1 -> Mixed, incl. Pentose catabolic process, and Elongation factor
AKB80603.1, AKB80655.1, AKB80847.1, AKB81167.1, AKB81175.1, AKB81176.1, AKB81446.1, AKB81607.1, AKB81648.1, AKB81649.1, AKB81770.1, AKB81771.1, AKB81930.1, AKB81984.1, AKB82050.1, tiaS, AKB82054.1, AKB82242.1, AKB82243.1, dacZ, AKB82518.1, AKB82580.1, AKB82581.1, AKB82604.1, AKB82625.1, AKB82627.1, AKB82628.1, AKB82688.1, AKB82689.1, AKB82884.1, AKB82890.1, AKB82935.1, AKB83062.1, AKB83063.1, AKB83073.1, AKB83074.1, AKB83172.1, AKB83271.1, AKB83272.1, AKB83334.1, AKB83335.1, AKB83336.1, AKB83337.1, AKB83381.1, AKB83382.1, AKB83384.1, AKB83385.1, AKB83461.1, AKB83462.1, AKB83599.1, AKB83603.1, AKB83606.1, AKB83607.1, AKB83626.1, AKB83627.1, AKB83650.1, AKB83717.1, AKB83805.1, AKB83880.1, AKB83962.1 -> Mixed, incl. Oligosaccharyl transferase activity, and Winged helix DNA-binding domain superfamily
AKB80603.1, AKB80655.1, AKB80847.1, AKB81167.1, AKB81175.1, AKB81176.1, AKB81446.1, AKB81607.1, AKB81648.1, AKB81649.1, AKB81770.1, AKB81771.1, AKB81930.1, AKB81984.1, AKB82050.1, tiaS, AKB82054.1, AKB82242.1, AKB82243.1, dacZ, AKB82518.1, AKB82604.1, AKB82625.1, AKB82627.1, AKB82628.1, AKB82688.1, AKB82689.1, AKB82884.1, AKB82890.1, AKB82935.1, AKB83062.1, AKB83063.1, AKB83073.1, AKB83074.1, AKB83172.1, AKB83271.1, AKB83272.1, AKB83334.1, AKB83335.1, AKB83336.1, AKB83337.1, AKB83384.1, AKB83385.1, AKB83461.1, AKB83462.1, AKB83599.1, AKB83603.1, AKB83606.1, AKB83607.1, AKB83650.1, AKB83717.1, AKB83805.1, AKB83880.1, AKB83962.1 -> Mostly uncharacterized, incl. Oligosaccharyl transferase activity, and Response to ionizing radiation
AKB80603.1, AKB80655.1, AKB81167.1, AKB81175.1, AKB81176.1, AKB81607.1, AKB81648.1, AKB81649.1, AKB81770.1, AKB81771.1, AKB81930.1, AKB81984.1, AKB82050.1, tiaS, AKB82054.1, AKB82242.1, AKB82625.1, AKB82627.1, AKB82628.1, AKB82890.1, AKB82935.1, AKB83062.1, AKB83063.1, AKB83073.1, AKB83074.1, AKB83172.1, AKB83334.1, AKB83335.1, AKB83336.1, AKB83337.1, AKB83384.1, AKB83385.1, AKB83462.1, AKB83650.1, AKB83805.1, AKB83880.1, AKB83962.1 -> Mostly uncharacterized, incl. Oligosaccharyl transferase activity, and Response to ionizing radiation
AKB80655.1, AKB81167.1, AKB81175.1, AKB81176.1, AKB81607.1, AKB81649.1, AKB81770.1, AKB81771.1, AKB81930.1, AKB81984.1, AKB82054.1, AKB82242.1, AKB82890.1, AKB82935.1, AKB83062.1, AKB83063.1, AKB83073.1, AKB83074.1, AKB83172.1, AKB83334.1, AKB83335.1, AKB83336.1, AKB83337.1, AKB83385.1, AKB83462.1, AKB83650.1, AKB83805.1 -> Mixed, incl. Oligosaccharyl transferase activity, and Sm domain
AKB81175.1, AKB81176.1, AKB81607.1, AKB81649.1, AKB81770.1, AKB81771.1, AKB81930.1, AKB81984.1, AKB82054.1, AKB82890.1, AKB82935.1, AKB83073.1, AKB83074.1, AKB83172.1, AKB83334.1, AKB83336.1, AKB83337.1, AKB83385.1, AKB83650.1 -> Mixed, incl. Oligosaccharyl transferase STT3 subunit, and Sm domain
AKB81175.1, AKB81176.1, AKB81649.1, AKB81930.1, AKB81984.1, AKB82054.1, AKB82890.1, AKB82935.1, AKB83073.1, AKB83074.1, AKB83172.1, AKB83334.1, AKB83336.1, AKB83385.1 -> Mixed, incl. Oligosaccharyl transferase STT3 subunit, and Response to ionizing radiation
AKB81984.1, AKB82054.1, AKB82890.1, AKB83172.1, AKB83334.1 -> Mixed, incl. Oligosaccharyl transferase STT3 subunit, and Sporulation
AKB81649.1, AKB83073.1, AKB83074.1, AKB83336.1, AKB83385.1 -> Mixed, incl. Response to ionizing radiation, and Putative zinc- or iron-chelating domain
AKB80655.1, AKB81167.1, AKB82242.1, AKB83062.1, AKB83063.1, AKB83335.1, AKB83462.1, AKB83805.1 -> Mixed, incl. Oligosaccharyl transferase activity, and Aspartic-type peptidase activity
AKB80603.1, AKB82625.1, AKB82627.1, AKB82628.1, AKB83384.1, AKB83880.1, AKB83962.1 -> Mixed, incl. ELP3/YhcC, and Response to ionizing radiation
AKB80847.1, AKB81446.1, dacZ, AKB82518.1, AKB82604.1, AKB82688.1, AKB82689.1, AKB82884.1, AKB83461.1, AKB83717.1 -> Mixed, incl. Cilium, and TatD related DNase
AKB80847.1, AKB81446.1, AKB82604.1, AKB82884.1, AKB83717.1 -> Mixed, incl. TatD related DNase, and Archaeal Type IV pilin, N-terminal
AKB81098.1, AKB81359.1, AKB81412.1, AKB81427.1, AKB81543.1, AKB82057.1, AKB82663.1, AKB82765.1, AKB83339.1, AKB83701.1, AKB83889.1, AKB83916.1, AKB83917.1, AKB83926.1, AKB83928.1, AKB83929.1 -> Mixed, incl. Domain of unknown function DUF1616, and LexA-binding, inner membrane-associated putative hydrolase
AKB82765.1, AKB83889.1, AKB83916.1, AKB83917.1, AKB83926.1, AKB83928.1, AKB83929.1 -> Uncharacterised conserved protein UCP018671, and CAAX-box protein maturation
AKB81098.1, AKB81412.1, AKB81427.1, AKB82663.1, AKB83339.1 -> HydE/PylB-like, and Uncharacterised conserved protein UCP037373, transcriptional regulator, AF0674
